EMBL GEMs Monashia flava MUSC 78: Murein Biosynthesis
Organism: Monashia flava MUSC 78
11 reactions and 5 genes.
The model file names no subsystems; reactions are grouped by the subsystem or pathway that their identifiers have in BiGG, VMH, KEGG or MetaCyc, so a group may be only a fragment of its pathway.

1. N-Acetylneuraminate pyruvate-lyase (ACNPLYS), EC 2.5.1.56
   N-Acetyl-D-mannosamine + H2O + Phosphoenolpyruvate -> N-Acetylneuraminate + Phosphate  (cytosol)
   Genes: WP_083707014.1

2. Murein D,D-carboxypeptidase (murein5p3p) (periplasm) (MDDCP5pp), EC 3.4.16.4
   H2O + Two linked disacharide pentapeptide and tripeptide murein units (uncrosslinked, middle of chain) -> D-Alanine + Two linked disacharide tetrapeptide and tripeptide murein units (uncrosslinked, middle of chain)  (periplasm)
   Genes: WP_076260557.1 or WP_076264082.1

3. Murein polymerizing transglycosylase (MPTG)
   2 Undecaprenyl-diphospho-N-acetylmuramoyl-(N-acetylglucosamine)-L-ala-D-glu-meso-2,6-diaminopimeloyl-D-ala-D-ala [cytosol] -> 2 H+ [cytosol] + 2 Undecaprenyl diphosphate [cytosol] + Two linked disacharide pentapeptide murein units (uncrosslinked, middle of chain) [periplasm]
   Genes: WP_076263960.1

4. Murein crosslinking transpeptidase 1A:(A2pm->D-ala) (periplasm) (MCTP1App)
   Two linked disacharide pentapeptide murein units (uncrosslinked, middle of chain) -> D-Alanine + Two disacharide linked murein units, pentapeptide crosslinked tetrapeptide (A2pm->D-ala) (middle of chain)  (periplasm)
   Genes: WP_083707377.1

5. Murein D,D-carboxypeptidase (murein5px4p) (periplasm) (MDDCP1pp), EC 3.4.16.4
   H2O + Two disacharide linked murein units, pentapeptide crosslinked tetrapeptide (A2pm->D-ala) (middle of chain) -> D-Alanine + Two disacharide linked murein units, tetrapeptide corsslinked tetrapeptide (A2pm->D-ala) (middle of chain)  (periplasm)
   Genes: WP_076260557.1 or WP_076264082.1

6. Murein crosslinking transpeptidase 1B:(A2pm->A2pm) (periplasm) (MCTP1Bpp)
   Two linked disacharide pentapeptide murein units (uncrosslinked, middle of chain) -> D-Alanyl-D-alanine + Two disacharide linked murein units, pentapeptide corsslinked tripeptide (A2pm->A2pm) (middle of chain)  (periplasm)
   Genes: WP_083707377.1

7. Murein D,D-carboxypeptidase (murein5p5p) (periplasm) (MDDCP3pp), EC 3.4.16.4
   H2O + Two linked disacharide pentapeptide murein units (uncrosslinked, middle of chain) -> D-Alanine + Two linked disacharide pentapeptide and tetrapeptide murein units (uncrosslinked, middle of chain)  (periplasm)
   Genes: WP_076260557.1 or WP_076264082.1

8. Murein D,D-carboxypeptidase (murein5p4p) (periplasm) (MDDCP4pp), EC 3.4.16.4
   H2O + Two linked disacharide pentapeptide and tetrapeptide murein units (uncrosslinked, middle of chain) -> D-Alanine + Two linked disacharide tetrapeptide murein units (uncrosslinked, middle of chain)  (periplasm)
   Genes: WP_076260557.1 or WP_076264082.1

9. Murein polymerizing transglycosylase 2 (three linked units) (MPTG2)
   Undecaprenyl-diphospho-N-acetylmuramoyl-(N-acetylglucosamine)-L-ala-D-glu-meso-2,6-diaminopimeloyl-D-ala-D-ala [cytosol] + Two linked disacharide pentapeptide murein units (uncrosslinked, middle of chain) [periplasm] -> H+ [cytosol] + Undecaprenyl diphosphate [cytosol] + Three linked disacharide pentapeptide murein units (uncrosslinked, middle of chain) [periplasm]

10. Murein crosslinking transpeptidase 1A:(A2pm->D-ala) (periplasm) (MCTP2App)
   Three linked disacharide pentapeptide murein units (uncrosslinked, middle of chain) -> 2 D-Alanine + Three disacharide linked murein units (pentapeptide crosslinked tetrapeptide (A2pm->D-ala) tetrapeptide corsslinked tetrapeptide (A2pm->D-ala)) (middle of chain)  (periplasm)
   Genes: WP_083707377.1

11. Murein D,D-carboxypeptidase (murein5px4px4p) (periplasm) (MDDCP2pp), EC 3.4.16.4
   H2O + Three disacharide linked murein units (pentapeptide crosslinked tetrapeptide (A2pm->D-ala) tetrapeptide corsslinked tetrapeptide (A2pm->D-ala)) (middle of chain) -> D-Alanine + Three disacharide linked murein units (tetrapeptide crosslinked tetrapeptide (A2pm->D-ala) & tetrapeptide corsslinked tetrapeptide (A2pm->D-ala)) (middle of chain)  (periplasm)
   Genes: WP_076260557.1 or WP_076264082.1